# Protein biosynthesis > organelle machinery > mitochondrial ribosome biogenesis > large ribosomal subunit proteome > component uL18m

Organism: Arabidopsis thaliana
Source: MapMan bin assignment (MapMan store resource 532)

Genes assigned to this bin (1):
- AT5G27820 (Ribosomal L18p/L5e family protein)

Identifier: 17.6.1.2.16
Parent bin: Protein biosynthesis > organelle machinery > mitochondrial ribosome biogenesis > large ribosomal subunit proteome
